Glycolate biosynthesis in Trinickia terrae

Class: Organic acid metabolism. Proteins placed by automatic annotation (unreviewed entries).

Sub-pathway: glycolate from 2-phosphoglycolate
Step 1 of 1: phosphoglycolate phosphatase (EC 3.1.3.18). Genes: FAZ69_05815 (A0A4U1IBF6)
  2-phosphoglycolate + H2O = glycolate + phosphate [RHEA:14369]
